Cell wall organisation > lignin > monolignol conjugation and polymerization > lignin peroxidase
Malus domestica, MapMan bin assignment (PLAZA 5.0)

Identifier: 21.6.2.3
Parent bin: Cell wall organisation > lignin > monolignol conjugation and polymerization

Genes assigned to this bin (4):
MD02G1138900, MD02G1139300, MD15G1022200, MD15G1252300
